Organism: Leptospira fluminis. Proteins placed by automatic annotation (unreviewed entries).

Other members. Genes: EHO61_04700 (A0A4R9GSF8)

Pathway: UDP-alpha-D-xylose biosynthesis (nucleotide-sugar biosynthesis) in Leptospira fluminis.
